MapMan bin: Photosynthesis > photophosphorylation > ATP synthase complex > peripheral CF1 subcomplex
Species: Arabidopsis thaliana
Database: MapMan bin assignment (MapMan store resource 532)
Identifier: 1.1.9.2
Parent bin: Photosynthesis > photophosphorylation > ATP synthase complex
Child terms with annotated genes: Photosynthesis > photophosphorylation > ATP synthase complex > peripheral CF1 subcomplex > subunit alpha (1); Photosynthesis > photophosphorylation > ATP synthase complex > peripheral CF1 subcomplex > subunit beta (1); Photosynthesis > photophosphorylation > ATP synthase complex > peripheral CF1 subcomplex > subunit gamma (2); Photosynthesis > photophosphorylation > ATP synthase complex > peripheral CF1 subcomplex > subunit delta (1); Photosynthesis > photophosphorylation > ATP synthase complex > peripheral CF1 subcomplex > subunit epsilon (1)

Photosynthesis > photophosphorylation > ATP synthase complex > peripheral CF1 subcomplex > subunit alpha (1):
atpA

Photosynthesis > photophosphorylation > ATP synthase complex > peripheral CF1 subcomplex > subunit beta (1):
atpB

Photosynthesis > photophosphorylation > ATP synthase complex > peripheral CF1 subcomplex > subunit gamma (2):
- ATPC1 (ATPase, F1 complex, gamma subunit protein)
- ATPC2 (ATPase, F1 complex, gamma subunit protein)

Photosynthesis > photophosphorylation > ATP synthase complex > peripheral CF1 subcomplex > subunit delta (1):
ATPD

Photosynthesis > photophosphorylation > ATP synthase complex > peripheral CF1 subcomplex > subunit epsilon (1):
- atpE (ATP synthase CF1 epsilon subunit)
